MapMan bin: RNA processing > organelle machinery > RNA modification > C-to-U RNA editing > PPR-type RNA editing factor activities > RNA editing factor (CRR28)
Species: Secale cereale
Database: MapMan bin assignment (PLAZA 5.0)
Identifier: 16.11.3.3.4.46
Parent bin: RNA processing > organelle machinery > RNA modification > C-to-U RNA editing > PPR-type RNA editing factor activities

Genes assigned to this bin (1):
- GWHGASIY029569
